# RNA biosynthesis > RNA polymerase II-dependent transcription > transcription co-activation > SAGA complex

Organism: Solanum tuberosum
Source: MapMan bin assignment (PLAZA 5.0)

RNA biosynthesis > RNA polymerase II-dependent transcription > transcription co-activation > SAGA complex > HAT histone acetyltransferase module (2):
LOC102584443, LOC102589430

RNA biosynthesis > RNA polymerase II-dependent transcription > transcription co-activation > SAGA complex > DUB histone deubiquitinating module (3):
PGSC0003DMG400014785, LOC102594127, LOC102602973

RNA biosynthesis > RNA polymerase II-dependent transcription > transcription co-activation > SAGA complex > SPT recruitment module (6):
- LOC102582380 (uncharacterized LOC102582380)
- LOC102590394 (uncharacterized LOC102590394)
- LOC102590988 (uncharacterized LOC102590988)
- LOC102594323 (transcription initiation factor TFIID subunit 13-like)
- LOC102583468 (transcription initiation factor TFIID subunit 13-like)
- LOC102594722 (uncharacterized LOC102594722)

Identifier: 15.3.4.3
Parent bin: RNA biosynthesis > RNA polymerase II-dependent transcription > transcription co-activation
Child terms with annotated genes: RNA biosynthesis > RNA polymerase II-dependent transcription > transcription co-activation > SAGA complex > HAT histone acetyltransferase module (2); RNA biosynthesis > RNA polymerase II-dependent transcription > transcription co-activation > SAGA complex > DUB histone deubiquitinating module (3); RNA biosynthesis > RNA polymerase II-dependent transcription > transcription co-activation > SAGA complex > SPT recruitment module (6)
